Pathway: Glutathione metabolism - Treponema primitia
KEGG pathway tpi00480
Organism: Treponema primitia (Prokaryotes > Bacteria > Spirochaetota > Treponema)
Genes are placed on KEGG's reference pathway by orthology. The organism may not use every step.
Class: Metabolism > Metabolism of other amino acids

Reactions
  Glutathione => Glutathione disulfide. Hydrogen peroxide + 2 Glutathione <=> Glutathione disulfide + 2 H2O (R00274, EC 1.11.1.9). Catalysed by glutathione peroxidase: TREPR_3303.
  NADP+ => NADPH. Isocitrate + NADP+ <=> 2-Oxoglutarate + CO2 + NADPH + H+ (R00267, EC 1.1.1.42). Catalysed by isocitrate dehydrogenase: TREPR_2661.
  L-Ornithine => Putrescine. L-Ornithine <=> Putrescine + CO2 (R00670, EC 4.1.1.17). Catalysed by ornithine decarboxylase: TREPR_3147.
